L-lysine biosynthesis via DAP pathway in Psychromicrobium lacuslunae

Class: Amino-acid biosynthesis. Proteins placed by automatic annotation (unreviewed entries).

Sub-pathway: (S)-tetrahydrodipicolinate from L-aspartate
Step 1 of 4: aspartate kinase (EC 2.7.2.4). Genes: UM93_15520 (A0A0D4C2G6)
  L-aspartate + ATP = 4-phospho-L-aspartate + ADP [RHEA:23776]
Step 3 of 4: 4-hydroxy-tetrahydrodipicolinate synthase (EC 4.3.3.7). Genes: dapA (UM93_01720, A0A0D4BW92), dapA (UM93_06780, A0A0D4BYV5)
  L-aspartate 4-semialdehyde + pyruvate = (2S,4S)-4-hydroxy-2,3,4,5-tetrahydrodipicolinate + H2O + H(+) [RHEA:34171]
Step 4 of 4: 4-hydroxy-tetrahydrodipicolinate reductase (EC 1.17.1.8). Genes: dapB (UM93_01705, A0A0D4BWU2)
  (S)-2,3,4,5-tetrahydrodipicolinate + NAD(+) + H2O = (2S,4S)-4-hydroxy-2,3,4,5-tetrahydrodipicolinate + NADH + H(+) [RHEA:35323]
  (S)-2,3,4,5-tetrahydrodipicolinate + NADP(+) + H2O = (2S,4S)-4-hydroxy-2,3,4,5-tetrahydrodipicolinate + NADPH + H(+) [RHEA:35331]

Sub-pathway: LL-2,6-diaminopimelate from (S)-tetrahydrodipicolinate (succinylase route)
Step 1 of 3: 2,3,4,5-tetrahydropyridine-2,6-dicarboxylate N-succinyltransferase (EC 2.3.1.117). Genes: dapD (UM93_08665, A0A0D4C3Q4)
  (S)-2,3,4,5-tetrahydrodipicolinate + succinyl-CoA + H2O = (S)-2-succinylamino-6-oxoheptanedioate + CoA [RHEA:17325]

Sub-pathway: DL-2,6-diaminopimelate from LL-2,6-diaminopimelate
Step 1 of 1: diaminopimelate epimerase (EC 5.1.1.7). Genes: dapF (UM93_01850, A0A0D4C2M5)
  (2S,6S)-2,6-diaminopimelate = meso-2,6-diaminopimelate [RHEA:15393]

Sub-pathway: L-lysine from DL-2,6-diaminopimelate
Step 1 of 1: diaminopimelate decarboxylase (EC 4.1.1.20). Genes: lysA (UM93_07225, A0A0D4BZ13)
  meso-2,6-diaminopimelate + H(+) = L-lysine + CO2 [RHEA:15101]
